Hydrogen sulfide biosynthesis in Candidatus Methylopumilus turicensis

Class: Sulfur metabolism. Proteins placed by automatic annotation (unreviewed entries).

Sub-pathway: sulfite from sulfate
Step 2 of 3: adenylyl-sulfate kinase (EC 2.7.1.25). Genes: cysC (BN1209_1174, A0A0B7IYR5)
  adenosine 5'-phosphosulfate + ATP = 3'-phosphoadenylyl sulfate + ADP + H(+) [RHEA:24152]
